Glycolysis in Marinilabilia rubra

Class: Carbohydrate degradation. Proteins placed by automatic annotation (unreviewed entries).

Sub-pathway: D-glyceraldehyde 3-phosphate and glycerone phosphate from D-glucose
Step 2 of 4: glucose-6-phosphate isomerase (EC 5.3.1.9). Genes: DDZ16_03145 (A0A2U2BC15), DDZ16_03130 (A0A2U2BCU7), pgi (DDZ16_01175, A0A2U2BDJ2)
  alpha-D-glucose 6-phosphate = beta-D-fructose 6-phosphate [RHEA:11816]
Step 3 of 4: diphosphate--fructose-6-phosphate 1-phosphotransferase (EC 2.7.1.90). Genes: pfp (DDZ16_19810, A0A2U2B3J7)
  beta-D-fructose 6-phosphate + diphosphate = beta-D-fructose 1,6-bisphosphate + phosphate + H(+) [RHEA:13613]
Step 3 of 4: 6-phosphofructokinase (EC 2.7.1.11). Genes: pfkA (DDZ16_09960, A0A2U2B8E1), pfkA (DDZ16_09710, A0A2U2B9G8)
  beta-D-fructose 6-phosphate + ATP = beta-D-fructose 1,6-bisphosphate + ADP + H(+) [RHEA:16109]
Step 4 of 4: fructose-bisphosphate aldolase (EC 4.1.2.13). Genes: DDZ16_15730 (A0A2U2B5M8)
  beta-D-fructose 1,6-bisphosphate = D-glyceraldehyde 3-phosphate + dihydroxyacetone phosphate [RHEA:14729]

Sub-pathway: D-glyceraldehyde 3-phosphate from glycerone phosphate
Step 1 of 1: triose-phosphate isomerase (EC 5.3.1.1). Genes: tpiA (DDZ16_14745, A0A2U2B6L0)
  D-glyceraldehyde 3-phosphate = dihydroxyacetone phosphate [RHEA:18585]

Sub-pathway: pyruvate from D-glyceraldehyde 3-phosphate
Step 2 of 5: phosphoglycerate kinase (EC 2.7.2.3). Genes: pgk (DDZ16_18085, A0A2U2B4I0)
  (2R)-3-phosphoglycerate + ATP = (2R)-3-phospho-glyceroyl phosphate + ADP [RHEA:14801]
Step 3 of 5: phosphoglycerate mutase (2,3-diphosphoglycerate-dependent) (EC 5.4.2.11); phosphoglycerate mutase (2,3-diphosphoglycerate-independent) (EC 5.4.2.12). Genes: gpmI (DDZ16_11710, A0A2U2B882)
  (2R)-2-phosphoglycerate = (2R)-3-phosphoglycerate [RHEA:15901]
Step 4 of 5: phosphopyruvate hydratase (EC 4.2.1.11). Genes: eno (DDZ16_02195, A0A2U2BE37)
  (2R)-2-phosphoglycerate = phosphoenolpyruvate + H2O [RHEA:10164]
Step 5 of 5: pyruvate kinase (EC 2.7.1.40). Genes: pyk (DDZ16_14695, A0A2U2B6N4)
  pyruvate + ATP = phosphoenolpyruvate + ADP + H(+) [RHEA:18157]

Not placed at a step:
Other members. Genes: DDZ16_19815 (A0A2U2B3J4)
